S-adenosyl-L-methionine biosynthesis in Secundilactobacillus oryzae JCM 18671

Class: Amino-acid biosynthesis. Proteins placed by automatic annotation (unreviewed entries).

Sub-pathway: S-adenosyl-L-methionine from L-methionine
Step 1 of 1: methionine adenosyltransferase (EC 2.5.1.6). Genes: metK (LOSG293_011560, A0A081BG87)
  L-methionine + ATP + H2O = S-adenosyl-L-methionine + phosphate + diphosphate [RHEA:21080]
